Organism: Eucalyptus grandis
Source: MapMan bin assignment (PLAZA 5.0)

Genes assigned to this bin (2):
- LOC104438617 (V-type proton ATPase subunit F)
- LOC104432980 (V-type proton ATPase subunit F)

MapMan bin: Solute transport > primary active transport > V-type ATPase complex > peripheral V1 subcomplex > subunit F
Identifier: 24.1.1.2.6
Parent bin: Solute transport > primary active transport > V-type ATPase complex > peripheral V1 subcomplex
